Glyoxylate and dicarboxylate metabolism - Sulfitobacter alexandrii
KEGG pathway suam00630
Organism: Sulfitobacter alexandrii (Prokaryotes > Bacteria > Alphaproteobacteria > Sulfitobacter)
Derived from the reference map by orthology, which does not show that the pathway is active here.
Class: Metabolism > Carbohydrate metabolism

[Ethylmalonyl pathway (module M00373, complete in this genome)]
1) Acetyl-CoA => Acetoacetyl-CoA. 2 Acetyl-CoA <=> CoA + Acetoacetyl-CoA (R00238, EC 2.3.1.9). Catalysed by acetyl-CoA C-acetyltransferase: BOO69_02375, BOO69_04350, BOO69_15075, BOO69_15785, BOO69_16590, BOO69_17580.
2) Acetoacetyl-CoA => (R)-3-Hydroxybutanoyl-CoA. (R)-3-Hydroxybutanoyl-CoA + NADP+ <=> Acetoacetyl-CoA + NADPH + H+ (R01977, EC 1.1.1.36). Catalysed by acetoacetyl-CoA reductase: BOO69_03825.
3) (R)-3-Hydroxybutanoyl-CoA => Crotonoyl-CoA. (R)-3-Hydroxybutanoyl-CoA <=> Crotonoyl-CoA + H2O (R03027, EC 4.2.1.55). Catalysed by 3-hydroxybutyryl-CoA dehydratase: BOO69_04000.
4) Crotonoyl-CoA => (2S)-Ethylmalonyl-CoA. (2S)-Ethylmalonyl-CoA + NADP+ <=> Crotonoyl-CoA + CO2 + NADPH + H+ (R09291, EC 1.3.1.85). Catalysed by crotonyl-CoA carboxylase/reductase: BOO69_13585.
5) (2S)-Ethylmalonyl-CoA <=> (2R)-Ethylmalonyl-CoA (R09979, EC 5.1.99.1). Catalysed by methylmalonyl-CoA/ethylmalonyl-CoA epimerase: BOO69_16065.
6) (2R)-Ethylmalonyl-CoA <=> (2S)-Methylsuccinyl-CoA (R09292, EC 5.4.99.63). Catalysed by ethylmalonyl-CoA mutase: BOO69_13595.
7) (2S)-Methylsuccinyl-CoA => 2-Methylfumaryl-CoA. (2S)-Methylsuccinyl-CoA + Electron-transferring flavoprotein <=> 2-Methylfumaryl-CoA + Reduced electron-transferring flavoprotein (R09293, EC 1.3.8.12). Catalysed by (2S)-methylsuccinyl-CoA dehydrogenase: BOO69_01730.
8) 2-Methylfumaryl-CoA => L-erythro-3-Methylmalyl-CoA. L-erythro-3-Methylmalyl-CoA <=> 2-Methylfumaryl-CoA + H2O (R05076, EC 4.2.1.148). Catalysed by 2-methylfumaryl-CoA hydratase: BOO69_13695.
9) L-erythro-3-Methylmalyl-CoA => Propanoyl-CoA + Glyoxylate. Propanoyl-CoA + Glyoxylate <=> L-erythro-3-Methylmalyl-CoA (R00934, EC 4.1.3.24). Catalysed by malyl-CoA/(S)-citramalyl-CoA lyase: BOO69_01375.
10) Glyoxylate <=> L-Malyl-CoA. L-Malyl-CoA <=> Acetyl-CoA + Glyoxylate (R00473, EC 4.1.3.24). Catalysed by malyl-CoA/(S)-citramalyl-CoA lyase: BOO69_01375.
11) L-Malyl-CoA => (S)-Malate. L-Malyl-CoA + H2O <=> (S)-Malate + CoA (R10612, EC 3.1.2.30). Catalysed by (3S)-malyl-CoA thioesterase: BOO69_13680.
12) From the product of step 9: Propanoyl-CoA => (S)-Methylmalonyl-CoA. ATP + Propanoyl-CoA + HCO3- <=> ADP + Orthophosphate + (S)-Methylmalonyl-CoA (R01859, EC 6.4.1.3). Catalysed by propionyl-CoA carboxylase alpha subunit: BOO69_05145; propionyl-CoA carboxylase beta subunit: BOO69_05115; acetyl-CoA/propionyl-CoA/long-chain acyl-CoA carboxylase, biotin carboxylase, biotin carboxyl carrier protein: BOO69_21765.
13) (S)-Methylmalonyl-CoA => (R)-Methylmalonyl-CoA. (R)-Methylmalonyl-CoA <=> (S)-Methylmalonyl-CoA (R02765, EC 5.1.99.1). Catalysed by methylmalonyl-CoA/ethylmalonyl-CoA epimerase: BOO69_16065.
14) (R)-Methylmalonyl-CoA <=> Succinyl-CoA (R00833, EC 5.4.99.2). Catalysed by methylmalonyl-CoA mutase: BOO69_05165.

[Photorespiration (module M00532, partly present)]
1) D-Ribulose 1,5-bisphosphate => 2-Phosphoglycolate + 3-Phospho-D-glycerate. Reaction R03140. No gene is listed for this step.
2) 2-Phosphoglycolate => Glycolate. 2-Phosphoglycolate + H2O <=> Glycolate + Orthophosphate (R01334, EC 3.1.3.18). Catalysed by phosphoglycolate phosphatase: BOO69_02150, BOO69_05640, BOO69_06510.
3) Glycolate + Oxygen <=> Glyoxylate + Hydrogen peroxide (R00475, EC 1.1.3.15). Catalysed by glycolate dehydrogenase FAD-linked subunit: BOO69_00870; glycolate dehydrogenase FAD-binding subunit: BOO69_00875; glycolate dehydrogenase iron-sulfur subunit: BOO69_00885.
4) Hydrogen peroxide => Oxygen. 2 Hydrogen peroxide <=> Oxygen + 2 H2O (R00009, EC 1.11.1.6). Catalysed by catalase: BOO69_15855.
5) From the product of step 3: Glyoxylate + L-Glutamate => 2-Oxoglutarate + Glycine. Glycine + 2-Oxoglutarate <=> Glyoxylate + L-Glutamate (R00372, EC 2.6.1.44). Catalysed by alanine-glyoxylate transaminase / serine-glyoxylate transaminase / serine-pyruvate transaminase: BOO69_12570.
  Alternative to step 5: Glyoxylate => Glycine. L-Alanine + Glyoxylate <=> Pyruvate + Glycine (R00369, EC 2.6.1.44). Catalysed by alanine-glyoxylate transaminase / serine-glyoxylate transaminase / serine-pyruvate transaminase: BOO69_12570.
6) Glycine => L-Serine. 5,10-Methylenetetrahydrofolate + Glycine + H2O <=> Tetrahydrofolate + L-Serine (R00945, EC 2.1.2.1). Catalysed by glycine hydroxymethyltransferase: glyA (BOO69_04200), BOO69_12800.
7) L-Serine + Glyoxylate <=> Hydroxypyruvate + Glycine (R00588, EC 2.6.1.45). Catalysed by alanine-glyoxylate transaminase / serine-glyoxylate transaminase / serine-pyruvate transaminase: BOO69_12570.
8) Hydroxypyruvate => D-Glycerate. D-Glycerate + NAD+ <=> Hydroxypyruvate + NADH + H+ (R01388, EC 1.1.1.26). Catalysed by glyoxylate reductase: BOO69_14055.
9) D-Glycerate => 3-Phospho-D-glycerate. Reaction R01514. No gene is listed for this step.
10) From the product of step 7: Glycine => Ammonia. Glycine + Tetrahydrofolate + NAD+ <=> 5,10-Methylenetetrahydrofolate + Ammonia + CO2 + NADH + H+ (R01221, EC 1.4.1.27). Catalysed by glycine cleavage system P protein (glycine dehydrogenase): BOO69_15470; dihydrolipoyl dehydrogenase: BOO69_10485, BOO69_13775; glycine cleavage system T protein (aminomethyltransferase): gcvT (BOO69_15480); glycine cleavage system H protein: BOO69_15475.

[Methylaspartate cycle (module M00740, partly present)]
1) Oxaloacetate + Acetyl-CoA <=> Citrate. Citrate + CoA <=> Acetyl-CoA + H2O + Oxaloacetate (R00351, EC 2.3.3.1). Catalysed by citrate synthase: BOO69_06880, BOO69_21485, BOO69_21620.
2) Citrate <=> cis-Aconitate. Citrate <=> cis-Aconitate + H2O (R01325, EC 4.2.1.3). Catalysed by aconitate hydratase: BOO69_11465.
3) cis-Aconitate <=> Isocitrate. Isocitrate <=> cis-Aconitate + H2O (R01900, EC 4.2.1.3). Catalysed by aconitate hydratase: BOO69_11465.
4) Isocitrate => Oxalosuccinate. Isocitrate + NADP+ <=> Oxalosuccinate + NADPH + H+ (R01899, EC 1.1.1.42). Catalysed by isocitrate dehydrogenase: BOO69_08075.
5) Oxalosuccinate => 2-Oxoglutarate. Oxalosuccinate <=> 2-Oxoglutarate + CO2 (R00268, EC 1.1.1.42). Catalysed by isocitrate dehydrogenase: BOO69_08075.
6) 2-Oxoglutarate => L-Glutamate. L-Glutamate + NADP+ + H2O <=> 2-Oxoglutarate + Ammonia + NADPH + H+ (R00248, EC 1.4.1.3). Catalysed by glutamate dehydrogenase (NAD(P)+): BOO69_12315.
7) L-Glutamate => L-threo-3-Methylaspartate. Reaction R00262. No gene is listed for this step.
8) L-threo-3-Methylaspartate => Mesaconate. Reaction R03696. No gene is listed for this step.
9) Mesaconate => 2-Methylfumaryl-CoA. Reaction R10904. No gene is listed for this step.
10) 2-Methylfumaryl-CoA => L-erythro-3-Methylmalyl-CoA. Reaction R05076 (BOO69_13695), as in step 8 of module M00373.
11) L-erythro-3-Methylmalyl-CoA => Glyoxylate. Reaction R00934 (BOO69_01375), as in step 9 of module M00373.
12) Glyoxylate + Acetyl-CoA <=> L-Malyl-CoA. Reaction R00473 (BOO69_01375), as in step 10 of module M00373.
13) L-Malyl-CoA => (S)-Malate. Reaction R10612 (BOO69_13680), as in step 11 of module M00373.
14) (S)-Malate <=> Oxaloacetate. (S)-Malate + NAD+ <=> Oxaloacetate + NADH + H+ (R00342, EC 1.1.1.37). Catalysed by malate dehydrogenase: BOO69_13660.

[Further reactions]
  (S)-Malate <=> Glyoxylate. (S)-Malate + CoA <=> Acetyl-CoA + H2O + Glyoxylate (R00472, EC 2.3.3.9). Catalysed by malate synthase: BOO69_06395.
  Glycolate => Glyoxylate. Glycolate + Acceptor <=> Glyoxylate + Reduced acceptor (R00476, EC 1.1.99.14). Catalysed by glycolate dehydrogenase FAD-linked subunit: BOO69_00870; glycolate dehydrogenase FAD-binding subunit: BOO69_00875; glycolate dehydrogenase iron-sulfur subunit: BOO69_00885.
  Glycolate <=> Glyoxylate. Glycolate + NAD+ <=> Glyoxylate + NADH + H+ (R00717, EC 1.1.1.26). Catalysed by glyoxylate reductase: BOO69_14055.
  L-Glutamate => L-Glutamine. ATP + L-Glutamate + Ammonia <=> ADP + Orthophosphate + L-Glutamine (R00253, EC 6.3.1.2). Catalysed by glutamine synthetase: BOO69_02340, BOO69_03100, BOO69_05510, BOO69_05520, BOO69_11040, BOO69_11400.
  Acetate => Acetyl-CoA. ATP + Acetate + CoA <=> AMP + Diphosphate + Acetyl-CoA (R00235, EC 6.2.1.1). Catalysed by acetyl-CoA synthetase: BOO69_11825, BOO69_21710.
  4-Hydroxy-2-oxoglutarate <=> Pyruvate + Glyoxylate (R00470, EC 4.1.3.42). Catalysed by 2-dehydro-3-deoxyphosphogluconate aldolase / (4S)-4-hydroxy-2-oxoglutarate aldolase: BOO69_14560.
  N-Formylderivatives => Formate. N-Formyl-L-glutamate + H2O <=> Formate + L-Glutamate (R00525, EC 3.5.1.68). Catalysed by N-formylglutamate deformylase: BOO69_11710.

[Compounds on the reference map, across all species]
Oxygen; CO2; Ammonia; Pyruvate; Acetyl-CoA; L-Glutamate; 2-Oxoglutarate; Hydrogen peroxide; Acetate; Oxaloacetate; Glycine; Succinate; Glyoxylate; Formate; L-Glutamine; L-Serine; Succinyl-CoA; Propanoyl-CoA; Glycerone phosphate; Butanoyl-CoA; (S)-Malate; Citrate; Glycolate; Hydroxypyruvate; 3-Phospho-D-glycerate; Oxalate; D-Glycerate; Glycolaldehyde; Isocitrate; Oxalyl-CoA; Acetoacetyl-CoA; cis-Aconitate; meso-Tartaric acid; 2-Phospho-D-glycerate; (S)-Methylmalonyl-CoA; Formyl-CoA; Crotonoyl-CoA; Pentanoyl-CoA; (R,R)-Tartaric acid; Dihydroxyfumarate; 2-Phosphoglycolate; 4-Hydroxy-2-oxoglutarate; 2-Hydroxy-3-oxopropanoate; D-Ribulose 1,5-bisphosphate; (R)-Methylmalonyl-CoA; Ethylene glycol; Mesaconate; 3-Ethylmalate; 3-Oxalomalate; 3-Propylmalate; Formyl phosphate; 2-Hydroxy-3-oxoadipate; 2-Hydroxy-3-oxosuccinate; trans-2,3-Epoxysuccinate; (R)-3-Hydroxybutanoyl-CoA; L-threo-3-Methylaspartate; L-Malyl-CoA; L-erythro-3-Methylmalyl-CoA; 2-Methylfumaryl-CoA; N-Formylderivatives; (2S)-Ethylmalonyl-CoA; (2S)-Methylsuccinyl-CoA; (2R)-Ethylmalonyl-CoA; D-Ribulose 1-phosphate

[Modules complete in this genome]
  Ethylmalonyl pathway (M00373)
  Propanoyl-CoA metabolism, propanoyl-CoA => succinyl-CoA (M00741)
  Glycine cleavage system (M00621)

[Related pathways]
  Glycolysis / Gluconeogenesis; Citrate cycle (TCA cycle); Pentose phosphate pathway; Ascorbate and aldarate metabolism; Fatty acid degradation; Purine metabolism; Alanine, aspartate and glutamate metabolism; Glycine, serine and threonine metabolism; Pyruvate metabolism; Carbon fixation by Calvin cycle; Vitamin B6 metabolism; Nitrogen metabolism
